Pathway: Glycerophospholipid metabolism - Dendrobates tinctorius (dyeing poison frog)
KEGG pathway dtc00564
Organism: Dendrobates tinctorius (dyeing poison frog) (Eukaryotes > Animals > Amphibians > Anura)
The steps and any description are KEGG's general ones. This genome's genes are matched to them by orthology.
Class: Metabolism > Lipid metabolism

[Phosphatidylcholine (PC) biosynthesis, choline => PC (module M00090, complete in this genome)]
(1) Choline => Choline phosphate. ATP + Choline <=> ADP + Choline phosphate (R01021, EC 2.7.1.32). Catalysed by choline/ethanolamine kinase: CHKA (141076044), CHKB (141092942).
(2) Choline phosphate => CDP-choline. CTP + Choline phosphate <=> Diphosphate + CDP-choline (R01890, EC 2.7.7.15). Catalysed by choline-phosphate cytidylyltransferase: PCYT1B (141080586), PCYT1A (141100717).
(3) CDP-choline => Phosphatidylcholine. CDP-choline + 1,2-Diacyl-sn-glycerol <=> CMP + Phosphatidylcholine (R01321, EC 2.7.8.2). Catalysed by diacylglycerol cholinephosphotransferase: CHPT1 (141048947); choline/ethanolamine phosphotransferase: 141073698.

[Phosphatidylcholine (PC) biosynthesis, PE => PC (module M00091, complete in this genome)]
(1) Phosphatidylethanolamine => Phosphatidyl-N-methylethanolamine. S-Adenosyl-L-methionine + Phosphatidylethanolamine <=> S-Adenosyl-L-homocysteine + Phosphatidyl-N-methylethanolamine (R02056, EC 2.1.1.17). Catalysed by phosphatidylethanolamine/phosphatidyl-N-methylethanolamine N-methyltransferase: PEMT (141069147).
(2) Phosphatidyl-N-methylethanolamine => Phosphatidyl-N-dimethylethanolamine. S-Adenosyl-L-methionine + Phosphatidyl-N-methylethanolamine <=> S-Adenosyl-L-homocysteine + Phosphatidyl-N-dimethylethanolamine (R03424, EC 2.1.1.71). Catalysed by phosphatidylethanolamine/phosphatidyl-N-methylethanolamine N-methyltransferase: PEMT.
(3) Phosphatidyl-N-dimethylethanolamine => Phosphatidylcholine. S-Adenosyl-L-methionine + Phosphatidyl-N-dimethylethanolamine <=> S-Adenosyl-L-homocysteine + Phosphatidylcholine (R01320, EC 2.1.1.71). Catalysed by phosphatidylethanolamine/phosphatidyl-N-methylethanolamine N-methyltransferase: PEMT.

[Phosphatidylethanolamine (PE) biosynthesis, ethanolamine => PE (module M00092, complete in this genome)]
(1) Ethanolamine => Ethanolamine phosphate. ATP + Ethanolamine <=> ADP + Ethanolamine phosphate (R01468, EC 2.7.1.82). Catalysed by ethanolamine kinase: ETNK1 (141048448), ETNK2 (141099084); choline/ethanolamine kinase: CHKA, CHKB.
(2) Ethanolamine phosphate => CDP-ethanolamine. CTP + Ethanolamine phosphate <=> Diphosphate + CDP-ethanolamine (R02038, EC 2.7.7.14). Catalysed by ethanolamine-phosphate cytidylyltransferase: PCYT2 (141100027).
(3) CDP-ethanolamine => Phosphatidylethanolamine. CDP-ethanolamine + 1,2-Diacyl-sn-glycerol <=> CMP + Phosphatidylethanolamine (R02057, EC 2.7.8.1). Catalysed by ethanolaminephosphotransferase: SELENOI (141074351), 141096881; choline/ethanolamine phosphotransferase: 141073698.

[Phosphatidylethanolamine (PE) biosynthesis, PA => PS => PE (module M00093, partly present)]
(1) Phosphatidate => CDP-diacylglycerol. CTP + Phosphatidate <=> Diphosphate + CDP-diacylglycerol (R01799, EC 2.7.7.41). Catalysed by phosphatidate cytidylyltransferase: CDS1 (141046918), 141079412.
(2) CDP-diacylglycerol => Phosphatidylserine. Reaction R01800. No gene is listed for this step.
(3) Phosphatidylserine => Phosphatidylethanolamine. Phosphatidylserine <=> Phosphatidylethanolamine + CO2 (R02055, EC 4.1.1.65). Catalysed by phosphatidylserine decarboxylase: PISD (141096267).

[Further reactions]
* Choline => Acetylcholine. Acetyl-CoA + Choline <=> CoA + Acetylcholine (R01023, EC 2.3.1.6). Catalysed by choline O-acetyltransferase: CHAT (141088674).
* Acetylcholine => Choline. Acetylcholine + H2O <=> Choline + Acetate (R01026, EC 3.1.1.7). Catalysed by acetylcholinesterase: ACHE (141075406).
* Choline phosphate => Choline. Choline phosphate + H2O <=> Choline + Orthophosphate (R06871, EC 3.1.3.75). Catalysed by phosphoethanolamine/phosphocholine phosphatase: PHOSPHO1 (141086581).
* Phosphatidylcholine => Phosphatidate. Phosphatidylcholine + H2O <=> Phosphatidate + Choline (R01310, EC 3.1.4.4). Catalysed by phospholipase D1/2: PLD2 (141050234), PLD1 (141092571); phospholipase D3/4: PLD3 (141052088).
* Phosphatidate => 1,2-Diacyl-sn-glycerol. Phosphatidate + H2O <=> 1,2-Diacyl-sn-glycerol + Orthophosphate (R02239, EC 3.1.3.4). Catalysed by phospholipid phosphatase: PLPP3 (141048703), PLPP2 (141050773), PLPP1 (141072644), 141075416; phosphatidate phosphatase LPIN: LPIN2 (141053815), LPIN3 (141059070), LPIN1 (141083806); diacylglycerol diphosphate phosphatase / phosphatidate phosphatase: PLPP4 (141049810), PLPP5 (141100381).
* 1,2-Diacyl-sn-glycerol => Phosphatidate. ATP + 1,2-Diacyl-sn-glycerol <=> ADP + Phosphatidate (R02240, EC 2.7.1.107). Catalysed by diacylglycerol kinase (ATP): 141055619, DGKE (141099965).
* Phosphatidylcholine => 1-Acyl-sn-glycero-3-phosphocholine. Phosphatidylcholine + H2O <=> 1-Acyl-sn-glycero-3-phosphocholine + Fatty acid (R01315, EC 3.1.1.4). Catalysed by secretory phospholipase A2: 141098069; phospholipase B1, membrane-associated: PLB1 (141060065), 141099794; cytosolic phospholipase A2: PLA2G4C (141058583), 141091893, PLA2G4F (141092003), PLA2G4A (141096132), 141098617; calcium-independent phospholipase A2: PLA2G6 (141052309).
* 1-Acyl-sn-glycero-3-phosphocholine => Phosphatidylcholine. Acyl-CoA + 1-Acyl-sn-glycero-3-phosphocholine <=> CoA + Phosphatidylcholine (R01318, EC 2.3.1.23). Catalysed by lysophosphatidylcholine acyltransferase / lyso-PAF acetyltransferase: LPCAT1 (141075544), LPCAT2 (141095594); lysophospholipid acyltransferase: LPCAT4 (141078211); lysophospholipid acyltransferase 5: LPCAT3 (141056255).
* 1-Acyl-sn-glycero-3-phosphocholine => sn-Glycero-3-phosphocholine. 1-Acyl-sn-glycero-3-phosphocholine + H2O <=> sn-Glycero-3-phosphocholine + Fatty acid (R02746, EC 3.1.1.5). Catalysed by lysophospholipase III: PLA2G15 (141053735); phospholipase B1, membrane-associated: PLB1, 141099794; lysophospholipid hydrolase: PNPLA7 (141068675), 141100346.
* sn-Glycero-3-phosphocholine => sn-Glycerol 3-phosphate + Choline. sn-Glycero-3-phosphocholine + H2O <=> Choline + sn-Glycerol 3-phosphate (R01030, EC 3.1.4.2). Catalysed by glycerophosphocholine phosphodiesterase GPCPD1: GPCPD1 (141057326); glycerophosphocholine phosphodiesterase: GDPD5 (141051588).
* sn-Glycerol 3-phosphate <=> Glycerone phosphate. sn-Glycerol 3-phosphate + NAD+ <=> Glycerone phosphate + NADH + H+ (R00842, EC 1.1.1.8). Catalysed by glycerol-3-phosphate dehydrogenase (NAD+): GPD1 (141049564), GPD1L (141084176).
* Glycerone phosphate => Acylglycerone phosphate. Acyl-CoA + Glycerone phosphate <=> CoA + Acylglycerone phosphate (R01013, EC 2.3.1.42). Catalysed by glyceronephosphate O-acyltransferase: 141049008, GNPAT (141054956).
* 1-Acyl-sn-glycerol 3-phosphate => Phosphatidate. Phosphatidate + CoA <=> 1-Acyl-sn-glycerol 3-phosphate + Acyl-CoA (R02241, EC 2.3.1.51). Catalysed by lysophosphatidate acyltransferase: AGPAT1 (141051736), AGPAT2 (141069669); lysocardiolipin and lysophospholipid acyltransferase: LCLAT1 (141060082); lysophospholipid acyltransferase 1/2: 141076890; lysophosphatidic acid acyltransferase / lysophosphatidylinositol acyltransferase: AGPAT4 (141072919), AGPAT3 (141077928); lysophosphatidiate acyltransferase: AGPAT5 (141100597).
* sn-Glycerol 3-phosphate <=> Glycerone phosphate. sn-Glycerol 3-phosphate + FAD <=> Glycerone phosphate + FADH2 (R00848, EC 1.1.5.3). Catalysed by glycerol-3-phosphate dehydrogenase: GPD2 (141049330).
* sn-Glycerol 3-phosphate => 1-Acyl-sn-glycerol 3-phosphate. sn-Glycerol 3-phosphate + Acyl-CoA <=> 1-Acyl-sn-glycerol 3-phosphate + CoA (R00851, EC 2.3.1.15). Catalysed by glycerol-3-phosphate O-acyltransferase 1/2: GPAT2 (141070515), GPAM (141074870).
* Phosphatidylcholine => Phosphatidylserine. Phosphatidylcholine + L-Serine <=> Phosphatidylserine + Choline (R07377). Catalysed by phosphatidylserine synthase 1: PTDSS1 (141053100).
* Phosphatidylserine => 2-Acyl-sn-glycero-3-phosphoserine. Phosphatidylserine + H2O <=> 2-Acyl-sn-glycero-3-phosphoserine + Fatty acid (R04034, EC 3.1.1.111). Catalysed by phosphatidylserine sn-1 acylhydrolase: PLA1A (141091418).
* 2-Acyl-sn-glycero-3-phosphocholine => sn-Glycero-3-phosphocholine. 2-Acyl-sn-glycero-3-phosphocholine + H2O <=> sn-Glycero-3-phosphocholine + Fatty acid (R02747, EC 3.1.1.5). Catalysed by lysophospholipase II: LYPLA2 (141086842); phospholipase B1, membrane-associated: PLB1, 141099794; lysophospholipid hydrolase: PNPLA7, 141100346.
* Phosphatidylethanolamine => Phosphatidate. Phosphatidylethanolamine + H2O <=> Ethanolamine + Phosphatidate (R02051, EC 3.1.4.4). Catalysed by phospholipase D1/2: PLD2, PLD1; phospholipase D3/4: PLD3.
* Phosphatidylethanolamine => Ethanolamine phosphate + 1,2-Diacyl-sn-glycerol. Phosphatidylethanolamine + H2O <=> 1,2-Diacyl-sn-glycerol + Ethanolamine phosphate (R02052, EC 3.1.4.62). Catalysed by sphingomyelin synthase / ceramide phosphoethanolamine synthase / phosphatidylethanolamine phospholipase C: SGMS1 (141051322), SGMS2 (141086178); ceramide phosphoethanolamine synthase / phosphatidylethanolamine phospholipase C: SAMD8 (141055101).
* Ethanolamine phosphate => Acetaldehyde. Ethanolamine phosphate + H2O <=> Acetaldehyde + Ammonia + Orthophosphate (R00748, EC 4.2.3.2). Catalysed by ethanolamine-phosphate phospho-lyase: ETNPPL (141086168).
* Ethanolamine phosphate => N-Methylethanolamine phosphate. S-Adenosyl-L-methionine + Ethanolamine phosphate <=> S-Adenosyl-L-homocysteine + N-Methylethanolamine phosphate (R02037, EC 2.1.1.103). Catalysed by phosphoethanolamine N-methyltransferase: 141076033.
* N-Methylethanolamine phosphate => Phosphodimethylethanolamine. S-Adenosyl-L-methionine + N-Methylethanolamine phosphate <=> S-Adenosyl-L-homocysteine + Phosphodimethylethanolamine (R06868, EC 2.1.1.103). Catalysed by phosphoethanolamine N-methyltransferase: 141076033.
* Phosphodimethylethanolamine => Choline phosphate. S-Adenosyl-L-methionine + Phosphodimethylethanolamine <=> S-Adenosyl-L-homocysteine + Choline phosphate (R06869, EC 2.1.1.103). Catalysed by phosphoethanolamine N-methyltransferase: 141076033.
* Ethanolamine phosphate => Ethanolamine. Ethanolamine phosphate + H2O <=> Ethanolamine + Orthophosphate (R06870, EC 3.1.3.75). Catalysed by phosphoethanolamine/phosphocholine phosphatase: PHOSPHO1.
* Phosphatidylethanolamine => 1-Acyl-sn-glycero-3-phosphoethanolamine. Phosphatidylethanolamine + H2O <=> 1-Acyl-sn-glycero-3-phosphoethanolamine + Fatty acid (R02053, EC 3.1.1.4). Catalysed by secretory phospholipase A2: 141098069; phospholipase B1, membrane-associated: PLB1, 141099794; cytosolic phospholipase A2: PLA2G4C, 141091893, PLA2G4F, PLA2G4A, 141098617; calcium-independent phospholipase A2: PLA2G6.
* 1-Acyl-sn-glycero-3-phosphoethanolamine => sn-Glycero-3-phosphoethanolamine. 1-Acyl-sn-glycero-3-phosphoethanolamine + H2O <=> Fatty acid + sn-Glycero-3-phosphoethanolamine (R03416, EC 3.1.1.5). Catalysed by phospholipase B1, membrane-associated: PLB1, 141099794; lysophospholipid hydrolase: PNPLA7, 141100346.
* sn-Glycero-3-phosphoethanolamine => Ethanolamine + sn-Glycerol 3-phosphate. sn-Glycero-3-phosphoethanolamine + H2O <=> Ethanolamine + sn-Glycerol 3-phosphate (R01470, EC 3.1.4.2). Catalysed by glycerophosphocholine phosphodiesterase GPCPD1: GPCPD1; glycerophosphocholine phosphodiesterase: GDPD5.
* 1-Acyl-sn-glycero-3-phosphoethanolamine => Phosphatidylethanolamine. Phosphatidylethanolamine + CoA <=> 1-Acyl-sn-glycero-3-phosphoethanolamine + Acyl-CoA (R04480, EC 2.3.1.23). Catalysed by lysophospholipid acyltransferase: LPCAT4; lysophospholipid acyltransferase 5: LPCAT3; lysophospholipid acyltransferase 1/2: 141076890.
* 2-Acyl-sn-glycero-3-phosphoethanolamine => sn-Glycero-3-phosphoethanolamine. 2-Acyl-sn-glycero-3-phosphoethanolamine + H2O <=> Fatty acid + sn-Glycero-3-phosphoethanolamine (R03417, EC 3.1.1.5). Catalysed by lysophospholipase II: LYPLA2; phospholipase B1, membrane-associated: PLB1, 141099794; lysophospholipid hydrolase: PNPLA7, 141100346.
* Phosphatidylethanolamine => Phosphatidylserine. Phosphatidylethanolamine + L-Serine <=> Phosphatidylserine + Ethanolamine (R07376, EC 2.7.8.29). Catalysed by phosphatidylserine synthase 2: PTDSS2 (141088035).
* CDP-diacylglycerol => Phosphatidylglycerophosphate. CDP-diacylglycerol + sn-Glycerol 3-phosphate <=> CMP + Phosphatidylglycerophosphate (R01801, EC 2.7.8.5). Catalysed by CDP-diacylglycerol---glycerol-3-phosphate 3-phosphatidyltransferase: PGS1 (141072639).
* CDP-diacylglycerol + Phosphatidylglycerol => Cardiolipin. Phosphatidylglycerol + CDP-diacylglycerol <=> Cardiolipin + CMP (R02030, EC 2.7.8.41). Catalysed by cardiolipin synthase (CMP-forming): CRLS1 (141057320).
* Monolysocardiolipin => Cardiolipin. Acyl-CoA + Monolysocardiolipin <=> CoA + Cardiolipin (R09037, EC 2.3.1.-). Catalysed by monolysocardiolipin acyltransferase: TAFAZZIN (141046670); lysocardiolipin and lysophospholipid acyltransferase: LCLAT1.
* CDP-diacylglycerol => 1-Phosphatidyl-D-myo-inositol. CDP-diacylglycerol + myo-Inositol <=> CMP + 1-Phosphatidyl-D-myo-inositol (R01802, EC 2.7.8.11). Catalysed by CDP-diacylglycerol--inositol 3-phosphatidyltransferase: CDIPT (141050754).
* 1-Acylglycerophosphoinositol => 1-Phosphatidyl-D-myo-inositol. Acyl-CoA + 1-Acylglycerophosphoinositol <=> CoA + 1-Phosphatidyl-D-myo-inositol (R09034, EC 2.3.1.-). Catalysed by lysocardiolipin and lysophospholipid acyltransferase: LCLAT1; lysophospholipid acyltransferase 7: MBOAT7 (141085573); lysophosphatidic acid acyltransferase / lysophosphatidylinositol acyltransferase: AGPAT4, AGPAT3.
* 1-Acyl-sn-glycero-3-phosphoserine => Phosphatidylserine. Acyl-CoA + 1-Acyl-sn-glycero-3-phosphoserine <=> CoA + Phosphatidylserine (R09035, EC 2.3.1.-). Catalysed by lysophospholipid acyltransferase: LPCAT4; lysophospholipid acyltransferase 5: LPCAT3; lysophospholipid acyltransferase 1/2: 141076890.
* 1-Acyl-sn-glycero-3-phosphoglycerol => Phosphatidylglycerol. Acyl-CoA + 1-Acyl-sn-glycero-3-phosphoglycerol <=> CoA + Phosphatidylglycerol (R09036, EC 2.3.1.-). Catalysed by lysophosphatidylcholine acyltransferase / lyso-PAF acetyltransferase: LPCAT1, LPCAT2; lysophospholipid acyltransferase: LPCAT4; lysocardiolipin and lysophospholipid acyltransferase: LCLAT1; lysophosphatidylglycerol acyltransferase 1: LPGAT1 (141056926).

[Modules complete in this genome]
* Phosphatidylcholine (PC) biosynthesis, choline => PC (M00090)
* Phosphatidylcholine (PC) biosynthesis, PE => PC (M00091)
* Phosphatidylethanolamine (PE) biosynthesis, ethanolamine => PE (M00092)
